Organism: Magnolia biondii
Source: MapMan bin assignment (PLAZA 5.0)

Genes assigned to this bin (5):
MBI07_g19295_MAGBIO, MBI07_g19299_MAGBIO, MBI07_g30180_MAGBIO, MBI10_g33434_MAGBIO, MBI10_g41348_MAGBIO

MapMan bin: Protein biosynthesis > ribosome biogenesis > large ribosomal subunit (LSU) > LSU proteome > component RPL12
Identifier: 17.1.2.1.12
Parent bin: Protein biosynthesis > ribosome biogenesis > large ribosomal subunit (LSU) > LSU proteome
